EMBL GEMs Anaerobacillus arseniciselenatis DSM 15340: Energy Metabolism
Organism: Anaerobacillus arseniciselenatis DSM 15340
5 reactions and 9 genes.
The model file names no subsystems; reactions are grouped by the subsystem or pathway that their identifiers have in BiGG, VMH, KEGG or MetaCyc, so a group may be only a fragment of its pathway.

- 3 H+ [cytosol] + Menaquinone 8 [cytosol] + Formate [periplasm] => Menaquinol 8 [cytosol] + CO2 [periplasm] + 2 H+ [periplasm]. Formate Dehydrogenase (menaquinone-8) (periplasm) 2 protons (EC 1.2.2.1), encoded by WP_071313529.1 and WP_071313575.1 and WP_071313927.1 and WP_084031622.1.
- 2 Fe3+ [extracellular space] + Ubiquinol [cytosol] => 2 Fe2+ [extracellular space] + 2 H+ [extracellular space] + Ubiquinone [cytosol]. Quinon:iron(III) oxidoreductase, no gene assigned.
- 2 Flavodoxin reduced + H+ + NADH + 2 NADP+ <=> 2 Flavodoxin semi oxidized + NAD+ + 2 NADPH in the cytosol. Flavodoxin : nadp reductase, no gene assigned.
- 2 H+ [cytosol] + H2 [cytosol] + Menaquinone 8 [cytosol] => Menaquinol 8 [cytosol] + 2 H+ [extracellular space]. Hydrogenase (menaquinone8: 2 protons), encoded by WP_071311705.1 and WP_071311706.1 and WP_071311707.1.
- FADH2 + 2 NAD+ + Ferredoxin (reduced form 4:2) <=> FAD + 2 NADH + Ferredoxin (oxidized form 4:2) in the cytosol. NAD:FAD oxidoreductase, encoded by WP_071312900.1 and WP_071312991.1.